Organism: Methanobrevibacter olleyae. Proteins placed by automatic annotation (unreviewed entries).

Member: dihydroneopterin aldolase (EC 4.1.2.25). Genes: mptD (YLM1_1289, A0A126R1D8)
  7,8-dihydroneopterin = 6-hydroxymethyl-7,8-dihydropterin + glycolaldehyde [RHEA:10540]
Member: 2-amino-4-hydroxy-6-hydroxymethyldihydropteridine diphosphokinase (EC 2.7.6.3). Genes: mptE (YLM1_0089, A0A126QYA8)
  6-hydroxymethyl-7,8-dihydropterin + ATP = (7,8-dihydropterin-6-yl)methyl diphosphate + AMP + H(+) [RHEA:11412]
Member: GTP cyclohydrolase IV (EC 3.5.4.39). Genes: mptA (YLM1_1409, A0A126R1S9)
  GTP + H2O = 7,8-dihydroneopterin 2',3'-cyclic phosphate + formate + diphosphate + H(+) [RHEA:25860]
Member: beta-ribofuranosylphenol 5'-phosphate synthase (EC 2.4.2.54). Genes: YLM1_1158 (A0A126R255)
  5-phospho-alpha-D-ribose 1-diphosphate + 4-hydroxybenzoate + H(+) = 4-(beta-D-ribofuranosyl)phenol 5'-phosphate + CO2 + diphosphate [RHEA:48556]

Pathway: 5,6,7,8-tetrahydromethanopterin biosynthesis (cofactor biosynthesis) in Methanobrevibacter olleyae.
